A KEGG organism pathway
Organism: Hujiaoplasma nucleasis (Prokaryotes > Bacteria > Mycoplasmatota > Hujiaoplasma)
The steps and any description are KEGG's general ones. This genome's genes are matched to them by orthology.

Reaction sequence 1 (genes listed for only part of it):
(1) 3-Phospho-D-glycerate => 3-Phosphonooxypyruvate. 3-Phospho-D-glycerate + NAD+ <=> 3-Phosphonooxypyruvate + NADH + H+ (R01513, EC 1.1.1.95). Catalysed by D-3-phosphoglycerate dehydrogenase / 2-oxoglutarate reductase: HF295_01080.
(2) 3-Phosphonooxypyruvate => O-Phospho-L-serine. O-Phospho-L-serine + 2-Oxoglutarate <=> 3-Phosphonooxypyruvate + L-Glutamate (R04173, EC 2.6.1.52). Catalysed by phosphoserine aminotransferase: serC (HF295_01075).
(3) O-Phospho-L-serine => L-Serine. Reaction R00582. No gene is listed for this step.

Reaction sequence 2 (genes listed for only part of it):
(1) D-Ribulose 5-phosphate + Formaldehyde => D-arabino-Hex-3-ulose 6-phosphate. Reaction R05338. No gene is listed for this step.
(2) D-arabino-Hex-3-ulose 6-phosphate => D-Fructose 6-phosphate. Reaction R05339. No gene is listed for this step.
(3) D-Fructose 6-phosphate => D-Fructose 1,6-bisphosphate. ATP + D-Fructose 6-phosphate <=> ADP + D-Fructose 1,6-bisphosphate (R00756, EC 2.7.1.11). Catalysed by 6-phosphofructokinase 1: pfkA (HF295_06955); ATP-dependent phosphofructokinase / diphosphate-dependent phosphofructokinase: HF295_00235, HF295_03240.
(4) D-Fructose 1,6-bisphosphate <=> D-Glyceraldehyde 3-phosphate. D-Fructose 1,6-bisphosphate <=> Glycerone phosphate + D-Glyceraldehyde 3-phosphate (R01068, EC 4.1.2.13). Catalysed by fructose-bisphosphate aldolase, class II: fba (HF295_05920).

Further reactions:
Glycine => L-Serine. 5,10-Methylenetetrahydrofolate + Glycine + H2O <=> Tetrahydrofolate + L-Serine (R00945, EC 2.1.2.1). Catalysed by glycine hydroxymethyltransferase: HF295_06260.
2-Phospho-D-glycerate <=> Phosphoenolpyruvate. 2-Phospho-D-glycerate <=> Phosphoenolpyruvate + H2O (R00658, EC 4.2.1.11). Catalysed by enolase 1/2/3: eno (HF295_03730).
Acetate <=> Acetyl phosphate. ATP + Acetate <=> ADP + Acetyl phosphate (R00315, EC 2.7.2.1). Catalysed by acetate kinase: HF295_06940.
(2R)-3-Sulfolactate => 3-Sulfopyruvate. (2R)-3-Sulfolactate + NAD+ <=> 3-Sulfopyruvate + NADH + H+ (R07136, EC 1.1.1.337). Catalysed by L-2-hydroxycarboxylate dehydrogenase (NAD+): HF295_08465.
D-Fructose 1,6-bisphosphate => D-Fructose 6-phosphate. D-Fructose 1,6-bisphosphate + H2O <=> D-Fructose 6-phosphate + Orthophosphate (R00762, EC 3.1.3.11). Catalysed by fructose-1,6-bisphosphatase III: HF295_03295.
L-Serine => 5,10-Methylenetetrahydromethanopterin. L-Serine + 5,6,7,8-Tetrahydromethanopterin <=> 5,10-Methylenetetrahydromethanopterin + Glycine + H2O (R09099, EC 2.1.2.1). Catalysed by glycine hydroxymethyltransferase: HF295_06260.
2-Phospho-D-glycerate <=> 3-Phospho-D-glycerate (R01518, EC 5.4.2.12). Catalysed by 2,3-bisphosphoglycerate-independent phosphoglycerate mutase: HF295_03740.

Name of this pathway: Methane metabolism - Hujiaoplasma nucleasis
KEGG pathway tbk00680
Class: Metabolism > Energy metabolism
